Nitrogen metabolism - Lactobacillus kefiranofaciens subsp. kefiranofaciens
KEGG pathway lke00910
Organism: Lactobacillus kefiranofaciens subsp. kefiranofaciens (Prokaryotes > Bacteria > Bacilli > Lactobacillus)
Derived from the reference map by orthology, which does not show that the pathway is active here.
Class: Metabolism > Energy metabolism

The biological process of the nitrogen cycle is a complex interplay among different microorganisms catalyzing different reactions, where nitrogen is found in various oxidation states ranging from +5 in nitrate to -3 in ammonia. The core nitrogen cycle involves four reduction pathways and two oxidation pathways. Nitrogen fixation is the process of reducing atmospheric molecular nitrogen to ammonia, a biologically useful reduced form incorporated into amino acids and other vital compounds. The ability of fixing atmospheric nitrogen by the nitrogenase enzyme complex is present in restricted prokaryotes (diazotrophs). The other reduction pathways are assimilatory nitrate reduction and dissimilatory nitrate reduction both for conversion to ammonia, and denitrification. Denitrification is a respiration in which nitrate or nitrite is reduced as a terminal electron acceptor under low oxygen or anoxic conditions, producing gaseous nitrogen compounds (N2, NO and N2O) to the atmosphere. The two oxidation pathways are nitrification and anaerobic ammonium oxidation (anammox). Nitrification is the oxidation of ammonia (NH3) with oxygen into nitrite followed by the oxidation of nitrite into nitrate. The first step is performed by ammonia-oxidizing microorganisms (e.g., Nitrosomonas and Nitrosococcus) and the second step by nitrite-oxidizing microorganisms (e.g., Nitrobacter). Anammox is a biochemical process of oxidizing ammonium (NH4+) into dinitrogen gas (N2) using nitrite as an electron acceptor. It occurs in the anammoxosome, a membrane bound compartment inside the cytoplasm, of anammox bacteria (e.g., Planctomycetes).

## Reactions
  Carbamoyl phosphate => Carbamate. ATP + Carbamate <=> ADP + Carbamoyl phosphate (R01395, EC 2.7.2.2). Catalysed by carbamate kinase: WANG_0463.
  Ammonia => L-Glutamine. ATP + L-Glutamate + Ammonia <=> ADP + Orthophosphate + L-Glutamine (R00253, EC 6.3.1.2). Catalysed by glutamine synthetase: glnA (WANG_0283).
